Menaquinone biosynthesis in Halobellus ramosii DSM 26177

Genome GCF_024498335.1 (Euryarchaeota); 7 of 12 orthologous groups present.

- MenF, Isochorismate synthase (COG1169; EC 5.4.4.2): NO362_RS09385 (WP_256545021.1, 457 aa)
  chorismate = isochorismate
- MenD, 2-succinyl-5-enolpyruvyl-6-hydroxy-3-cyclohexene-1-carboxylate synthase (COG1165; EC 2.2.1.9): NO362_RS09380 (WP_256545020.1, 594 aa)
  isochorismate + 2-oxoglutarate + H(+) = 5-enolpyruvoyl-6-hydroxy-2-succinyl-cyclohex-3-ene-1-carboxylate + CO2
- MenH, 2-succinyl-6-hydroxy-2,4-cyclohexadiene-1-carboxylate synthase (COG0596; EC 4.2.99.20): NO362_RS02650 (WP_256546024.1, 256 aa), NO362_RS04105 (WP_256546222.1, 300 aa), NO362_RS06825 (WP_256544657.1, 307 aa), NO362_RS12345 (WP_256545507.1, 255 aa)
  5-enolpyruvoyl-6-hydroxy-2-succinyl-cyclohex-3-ene-1-carboxylate = (1R,6R)-6-hydroxy-2-succinyl-cyclohexa-2,4-diene-1-carboxylate + pyruvate
- MenE/FadK, O-succinylbenzoic acid-CoA ligase (COG0318; EC 6.2.1.26): NO362_RS07960 (WP_256544812.1, 577 aa), NO362_RS08355 (WP_256544869.1, 522 aa), NO362_RS09195 (WP_256544995.1, 517 aa), NO362_RS09245 (WP_256545002.1, 541 aa)
  2-succinylbenzoate + ATP + CoA = 2-succinylbenzoyl-CoA + AMP + diphosphate
- MenB, 1,4-dihydroxy-2-naphthoyl-CoA synthase (COG0447; EC 4.1.3.36): NO362_RS09375 (WP_256545019.1, 305 aa)
  2-succinylbenzoyl-CoA + H(+) = 1,4-dihydroxy-2-naphthoyl-CoA + H2O
- FadM, 1,4-dihydroxy-2-naphthoyl-CoA hydrolase (COG0824; EC 3.1.2.28): NO362_RS09165 (WP_256544991.1, 133 aa), NO362_RS10150 (WP_256545138.1, 134 aa)
  1,4-dihydroxy-2-naphthoyl-CoA + H2O = 1,4-dihydroxy-2-naphthoate + CoA + H(+)
- MenA, 1,4-dihydroxy-2-naphthoate polyprenyltransferase (COG1575; EC 2.5.1.74): NO362_RS09370 (WP_256545018.1, 316 aa), NO362_RS12840 (WP_256545577.1, 394 aa)
  an all-trans-polyprenyl diphosphate + 1,4-dihydroxy-2-naphthoate + H(+) = a 2-demethylmenaquinol + CO2 + diphosphate
Not found in this genome: MenC (COG1441), MqnA (COG1427), Add (COG1816), MtnN (COG0775), MqnD (COG2107)
